S-adenosyl-L-methionine biosynthesis in Arthrobotrys flagrans

Class: Amino-acid biosynthesis. Proteins placed by automatic annotation (unreviewed entries).

Sub-pathway: S-adenosyl-L-methionine from L-methionine
Step 1 of 1: methionine adenosyltransferase (EC 2.5.1.6). Genes: DFL_006052 (A0A436ZZZ2)
  L-methionine + ATP + H2O = S-adenosyl-L-methionine + phosphate + diphosphate [RHEA:21080]

Not placed at a step:
Other members. Genes: DFL_002201 (A0A437AA48)
